Zinc efflux and compartmentalization by the SLC30 family

Organism: Bos taurus
Source: Reactome R-BTA-435368; GO: zinc ion transmembrane transport (GO:0071577)

Inferred computationally, by protein orthology, from the curated human pathway; names of forms and residue numbers follow that pathway's proteins.

Evidence (PubMed): 12748859

Parent pathway: Zinc transporters

Steps (the source gives no order):

1. ZnT8 transports zinc into the Golgi apparatus
Reaction: 2 H+ [Golgi lumen] + Zn2+ [cytosol] => 2 H+ [cytosol] + Zn2+ [Golgi lumen]
Catalysed by: SLC30A8 dimer [Golgi membrane], zinc ion transmembrane transporter activity
Where:
  SLC30A8 dimer = complex of 2 SLC30A8
Evidence (PubMed): 32723473, 21713314, 15331542, 16984975, 33485965
Follows, from another pathway: SLC39A1-4 transports Zn2+ from extracellular region to cytosol (in Zinc influx into cells by the SLC39 gene family); ZIP6 and ZIP14 mediate zinc influx into cells (in Zinc influx into cells by the SLC39 gene family); ZIP7 mediates zinc efflux from the endoplasmic reticulum (in Zinc influx into cells by the SLC39 gene family); ZIP8 mediates zinc influx into cells (in Zinc influx into cells by the SLC39 gene family)
Leads on, in another pathway, to: Proinsulin binds zinc and calcium forming Proinsulin:zinc:calcium (in Insulin processing)

2. ZnT5 transports zinc into secretory granules in pancreatic beta cells
Reaction: Zn2+ [cytosol] => Zn2+ [secretory granule lumen]
Catalysed by: SLC30A5 [secretory granule membrane], zinc ion transmembrane transporter activity
Evidence (PubMed): 11904301
Follows, from another pathway: SLC39A1-4 transports Zn2+ from extracellular region to cytosol (in Zinc influx into cells by the SLC39 gene family); ZIP6 and ZIP14 mediate zinc influx into cells (in Zinc influx into cells by the SLC39 gene family); ZIP7 mediates zinc efflux from the endoplasmic reticulum (in Zinc influx into cells by the SLC39 gene family); ZIP8 mediates zinc influx into cells (in Zinc influx into cells by the SLC39 gene family)

3. SLC30A8 transports Zn2+ from cytosol to secretory granule
Reaction: Zn2+ [cytosol] + 2 H+ [secretory granule lumen] => Zn2+ [secretory granule lumen] + 2 H+ [cytosol]
Catalysed by: SLC30A8 [secretory granule membrane], zinc ion transmembrane transporter activity
Evidence (PubMed): 32723473, 16158222, 16984975
Follows, from another pathway: SLC39A1-4 transports Zn2+ from extracellular region to cytosol (in Zinc influx into cells by the SLC39 gene family); ZIP6 and ZIP14 mediate zinc influx into cells (in Zinc influx into cells by the SLC39 gene family); ZIP7 mediates zinc efflux from the endoplasmic reticulum (in Zinc influx into cells by the SLC39 gene family); ZIP8 mediates zinc influx into cells (in Zinc influx into cells by the SLC39 gene family)

4. ZnT1 mediates the efflux of zinc from the cell
Reaction: 2 H+ [extracellular region] + Zn2+ [cytosol] => Zn2+ [extracellular region] + 2 H+ [cytosol]
Catalysed by: SLC30A1 [plasma membrane], zinc ion transmembrane transporter activity
Evidence (PubMed): 31471319, 15276077
Follows, from another pathway: ZIP7 mediates zinc efflux from the endoplasmic reticulum (in Zinc influx into cells by the SLC39 gene family)

5. ZnT5 transports zinc into the golgi apparatus
Reaction: Zn2+ [cytosol] => Zn2+ [Golgi lumen]
Catalysed by: SLC30A5 dimer [Golgi membrane], zinc ion transmembrane transporter activity
Where:
  SLC30A5 dimer = complex of 2 SLC30A5
Evidence (PubMed): 11904301, 21713314, 33485965
Follows, from another pathway: SLC39A1-4 transports Zn2+ from extracellular region to cytosol (in Zinc influx into cells by the SLC39 gene family); ZIP6 and ZIP14 mediate zinc influx into cells (in Zinc influx into cells by the SLC39 gene family); ZIP7 mediates zinc efflux from the endoplasmic reticulum (in Zinc influx into cells by the SLC39 gene family); ZIP8 mediates zinc influx into cells (in Zinc influx into cells by the SLC39 gene family)
Leads on, in another pathway, to: Proinsulin binds zinc and calcium forming Proinsulin:zinc:calcium (in Insulin processing)

Members (3): SLC30A1, SLC30A5, SLC30A8